7-cyano-7-deazaguanine biosynthesis in Halobacillus halophilus DSM 2266

Class: Purine metabolism. Proteins placed by automatic annotation (unreviewed entries).

Member: 6-carboxytetrahydropterin synthase (EC 4.1.2.50). Genes: ygcM (HBHAL_2009, I0JJQ1)
  7,8-dihydroneopterin 3'-triphosphate + H2O = 6-carboxy-5,6,7,8-tetrahydropterin + triphosphate + acetaldehyde + 2 H(+) [RHEA:27966]
Member: 7-carboxy-7-deazaguanine synthase (EC 4.3.99.3). Genes: queE (HBHAL_2008, I0JJQ0)
  6-carboxy-5,6,7,8-tetrahydropterin + H(+) = 7-carboxy-7-carbaguanine + NH4(+) [RHEA:27974]
Member: 7-cyano-7-deazaguanine synthase (EC 6.3.4.20). Genes: queC (HBHAL_2010, I0JJQ2)
  7-carboxy-7-carbaguanine + NH4(+) + 2 ATP = 7-cyano-7-carbaguanine + 2 AMP + 2 diphosphate + 2 H(+) [RHEA:27982]
